A KEGG organism pathway
Organism: Komagataeibacter saccharivorans (Prokaryotes > Bacteria > Alphaproteobacteria > Komagataeibacter)
The steps and any description are KEGG's general ones. This genome's genes are matched to them by orthology.

Genes
- metH (CD178_00878): Methionine synthase [K00548; EC 2.1.1.13]
- glyA2_1 (CD178_02347): Serine hydroxymethyltransferase 2 [K00600; EC 2.1.2.1]
- glyA2_2 (CD178_02810): Serine hydroxymethyltransferase 2 [K00600; EC 2.1.2.1]
- CD178_00808: putative 5-formyltetrahydrofolate cyclo-ligase [K01934; EC 6.3.3.2]

The pathway described above: Folate transport and metabolism - Komagataeibacter saccharivorans
KEGG pathway ksc04981
Class: Organismal Systems > Digestive system
